Organism: Vanrija humicola. Proteins placed by automatic annotation (unreviewed entries).

Sub-pathway: (S)-malate from isocitrate
Step 2 of 2: malate synthase (EC 2.3.3.9). Genes: VHUM_03940 (A0A7D8UYD0)
  glyoxylate + acetyl-CoA + H2O = (S)-malate + CoA + H(+) [RHEA:18181]

Pathway: glyoxylate cycle (carbohydrate metabolism) in Vanrija humicola.
